Vitamin B6 metabolism in Streptococcus salivarius ERR2221359
Subsystem of AGORA2 Streptococcus salivarius ERR2221359, a genome-scale metabolic model of Streptococcus salivarius ERR2221359, version 2.01. It holds 7 reactions and 6 genes.

reaction | equation | compartment | EC | gene rule | PMID
Erythrose 4-phosphate dehydrogenase | D-Erythrose 4-phosphate + H2O + NAD+ ⇌ 4-Phospho-D-erythronate + 2 H+ + NADH | cytosol | 1.2.1.72 | ERR2221359.contigs.RAST.CDS.283 | -
Pyridoxine biosynthesis glutamine amidotransferase | Glyceraldehyde 3-phosphate + L-glutamine + D-ribulose 5-phosphate(2-) → L-glutamate + 3 H2O + H+ + phosphate + Pyridoxal 5-phosphate | cytosol | 2.4.2.- | ERR2221359.contigs.RAST.CDS.1808 or ERR2221359.contigs.RAST.CDS.1809 | -
O-Phospho-4-hydroxy-L-threonine:2-oxoglutarate aminotransferase | L-glutamate + 2-Oxo-3-hydroxy-4-phosphobutanoate ⇌ 2-Oxoglutarate + O-Phospho-4-hydroxy-L-threonine | cytosol | 2.6.1.52 | ERR2221359.contigs.RAST.CDS.1943 | -
4-Hydroxy-L-threonine synthase | H2O + O-Phospho-4-hydroxy-L-threonine → 4-Hydroxy-L-threonine + phosphate | cytosol | 4.2.3.1 | ERR2221359.contigs.RAST.CDS.1292 | -
Pyridoxamine Kinase | ATP + Pyridoxamine → ADP + H+ + Pyridoxamine 5-phosphate | cytosol | 2.7.1.35 | ERR2221359.contigs.RAST.CDS.554 | -
Pyridoxal Kinase | ATP + Pyridoxal → ADP + H+ + Pyridoxal 5-phosphate | cytosol | 2.7.1.35 | ERR2221359.contigs.RAST.CDS.554 | -
Pyridoxine Kinase | ATP + Pyridoxine → ADP + H+ + Pyridoxine 5-phosphate | cytosol | 2.7.1.35 | ERR2221359.contigs.RAST.CDS.554 | -

Genes: ERR2221359.contigs.RAST.CDS.1292, ERR2221359.contigs.RAST.CDS.283, ERR2221359.contigs.RAST.CDS.1943, ERR2221359.contigs.RAST.CDS.1808, ERR2221359.contigs.RAST.CDS.1809, ERR2221359.contigs.RAST.CDS.554